AGORA2 Bacillus massilioanorexius AP8: Purine synthesis
Organism: Bacillus massilioanorexius AP8
11 reactions and 12 genes.

reaction | equation | compartment | EC | gene rule | PMID
ADSL1r: adenylsuccinate lyase | N6-(1,2-Dicarboxyethyl)-AMP <-> AMP + Fumarate | cytosol | 4.3.2.2 | BN349_RS17910 | -
ADSL2r: adenylosuccinate lyase | (S)-2-[5-Amino-1-(5-phospho-D-ribosyl)imidazole-4-carboxamido]succinate <-> 5-Amino-1-(5-Phospho-D-ribosyl)imidazole-4-carboxamide + Fumarate | cytosol | 4.3.2.2 | BN349_RS17910 | -
AICART: Phosphoribosylaminoimidazolecarboxamide Formyltransferase | 10-Formyltetrahydrofolate + 5-Amino-1-(5-Phospho-D-ribosyl)imidazole-4-carboxamide <-> 5-Formamido-1-(5-phospho-D-ribosyl)imidazole-4-carboxamide + 5,6,7,8-Tetrahydrofolate | cytosol | 2.1.2.3 | BN349_RS17870 and BN349_RS17870 | -
IMPC: IMP Cyclohydrolase | H2O + IMP <-> 5-Formamido-1-(5-phospho-D-ribosyl)imidazole-4-carboxamide | cytosol | 2.1.2.3, 3.5.4.10 | BN349_RS17870 and BN349_RS17870 | -
GLUPRT: Glutamine Phosphoribosyldiphosphate Amidotransferase | L-glutamine + H2O + 5-Phospho-alpha-D-ribose 1-diphosphate -> L-glutamate + Diphosphate + 5-Phospho-beta-D-ribosylamine | cytosol | 2.4.2.14 | BN349_RS17885 | -
PRAGS: phosphoribosylglycinamide synthetase | ATP + Glycine + 5-Phospho-beta-D-ribosylamine -> ADP + N1-(5-Phospho-D-ribosyl)glycinamide + H+ + phosphate | cytosol | 6.3.4.13 | BN349_RS17865 | -
GARFTi: phosphoribosylglycinamide formyltransferase, irreversible | 10-Formyltetrahydrofolate + N1-(5-Phospho-D-ribosyl)glycinamide -> N2-Formyl-N1-(5-phospho-D-ribosyl)glycinamide + H+ + 5,6,7,8-Tetrahydrofolate | cytosol | 2.1.2.2 | BN349_RS17875 | -
PRFGS: Phosphoribosylformylglycinamidine Synthase | ATP + N2-Formyl-N1-(5-phospho-D-ribosyl)glycinamide + L-glutamine + H2O -> ADP + 2-(Formamido)-N1-(5-phospho-D-ribosyl)acetamidine + L-glutamate + H+ + phosphate | cytosol | 6.3.5.3 | BN349_RS17900 and BN349_RS17895 and BN349_RS17890 | -
PRAIS: phosphoribosylaminoimidazole synthase | ATP + 2-(Formamido)-N1-(5-phospho-D-ribosyl)acetamidine -> ADP + 5-amino-1-(5-phospho-D-ribosyl)imidazole + 2 H+ + phosphate | cytosol | 6.3.3.1 | BN349_RS17880 | -
AIRC4: Phosphoribosylaminoimidazole carboxylase | 5-amino-1-(5-phospho-D-ribosyl)imidazole + ATP + Bicarbonate -> 5-amino-1-(5-phospho-D-ribosyl)imidazole-4-carboxylate + ADP + H+ + phosphate | cytosol | 4.1.1.21 | BN349_RS17920 and BN349_RS17915 | -
PRASCSi: phosphoribosylaminoimidazolesuccinocarboxamide synthase | 5-amino-1-(5-phospho-D-ribosyl)imidazole-4-carboxylate + L-aspartate + ATP -> (S)-2-[5-Amino-1-(5-phospho-D-ribosyl)imidazole-4-carboxamido]succinate + ADP + H+ + phosphate | cytosol | 6.3.2.6 | BN349_RS17905 | -